Pentose and glucuronate interconversions in Roseiflexus castenholzii DSM 13941
Subsystem of EMBL GEMs Roseiflexus castenholzii DSM 13941, a genome-scale metabolic model of Roseiflexus castenholzii DSM 13941. It holds 3 reactions and 2 genes.
The model file names no subsystems; reactions are grouped by the subsystem or pathway that their identifiers have in BiGG, VMH, KEGG or MetaCyc, so a group may be only a fragment of its pathway.

1. Alpha-N-arabinofuranosidase (ABFA)
   2 H2O + Alpha-L-Arabinan (3 subunits) => 3 L-Arabinose  (extracellular space)
   Genes: WP_012119158.1

2. Ribitol transport in via proton symporter (Rbtt2)
   H+ [extracellular space] + Ribitol [extracellular space] => H+ [cytosol] + Ribitol [cytosol]

3. Ribitol dehydrogenase (RBTDG), EC 1.1.1.56
   NAD+ + Ribitol <=> H+ + NADH + D-Ribulose  (cytosol)
   Genes: WP_012122366.1

Genes: WP_012119158.1, WP_012122366.1